Organism: Rattus norvegicus (translated from human by orthology)
Evidence: text mining, prediction, high-throughput screens or automatic expansion of pathway diagrams; not curated as such by hand

Text-mined or predicted regulation:
E2f4 regulates transcription of [this gene product] [HTRIdb, PAZAR, DoRothEA confidence D; PMID 17531812]
Transcription factors without a cited paper, each regulates transcription of [this gene product]: A0A8I5ZMQ8, Egr1, Ets1, Fos, Foxa1, Foxp1, Hnf4a, Tfap2c [PAZAR, DoRothEA confidence D]; Yy1 [ENCODE-proximal]

Target: Pex19
Identifier: A0A8I6A2A5